Glycerolipid metabolism - Candidatus Thiodictyon syntrophicum
KEGG pathway tsy00561
Organism: Candidatus Thiodictyon syntrophicum (Prokaryotes > Bacteria > other Gammaproteobacteria > Thiodictyon)
Projected from a reference pathway through KEGG orthologs, so not all of it need apply to this organism.
Only part of this genome's gene assignments is listed here.
Class: Metabolism > Lipid metabolism

Reactions
* 1-Acyl-sn-glycerol 3-phosphate => Phosphatidate. Phosphatidate + CoA <=> 1-Acyl-sn-glycerol 3-phosphate + Acyl-CoA (R02241, EC 2.3.1.51). Catalysed by 1-acyl-sn-glycerol-3-phosphate acyltransferase: THSYN_00025.
* Acyl phosphate + sn-Glycerol 3-phosphate => 1-Acyl-sn-glycerol 3-phosphate. Acyl phosphate + sn-Glycerol 3-phosphate <=> 1-Acyl-sn-glycerol 3-phosphate + Orthophosphate (R12241, EC 2.3.1.275). Catalysed by acyl phosphate:glycerol-3-phosphate acyltransferase: THSYN_20855.
* 1,2-Diacyl-sn-glycerol => Phosphatidate. ATP + 1,2-Diacyl-sn-glycerol <=> ADP + Phosphatidate (R02240, EC 2.7.1.107). Catalysed by diacylglycerol kinase (ATP): THSYN_22070.
* 1,2-Diacyl-sn-glycerol => 1,2-Diacyl-3-alpha-D-glucosyl-sn-glycerol. UDP-glucose + 1,2-Diacyl-sn-glycerol <=> UDP + 1,2-Diacyl-3-alpha-D-glucosyl-sn-glycerol (R10850, EC 2.4.1.337). Catalysed by 1,2-diacylglycerol 3-alpha-glucosyltransferase: THSYN_30915.
* D-Glycerate => 2-Phospho-D-glycerate. D-Glycerate + ATP <=> 2-Phospho-D-glycerate + ADP (R08572, EC 2.7.1.165). Catalysed by glycerate 2-kinase: THSYN_13585.
* Glycerol <=> D-Glyceraldehyde. Glycerol + NADP+ <=> D-Glyceraldehyde + NADPH + H+ (R01041, EC 1.1.1.2). Catalysed by alcohol dehydrogenase (NADP+): THSYN_24220.
* Acyl-[acyl-carrier protein] => Acyl phosphate. Acyl-[acyl-carrier protein] + Orthophosphate <=> Acyl phosphate + Acyl-carrier protein (R12240, EC 2.3.1.274). Catalysed by phosphate acyltransferase: THSYN_16100.
